tetrahydrofolate biosynthesis

Organism: Zea mays Ms71
Source: MaizeGDB_E2P2_Ms71 E2P2 pathway table (computationally predicted pathway/genome database)

Reactions in order:
1. (7,8-dihydropterin-6-yl)methyl diphosphate + 4-aminobenzoate => 7,8-dihydropteroate + diphosphate (EC 2.5.1.15; H2PTEROATESYNTH-RXN)
   enzyme: dihydropteroate synthase, encoded by Zm00035ab333110
2. L-glutamate + 7,8-dihydropteroate + ATP => H+ + 7,8-dihydrofolate monoglutamate + phosphate + ADP (EC 6.3.2.12; DIHYDROFOLATESYNTH-RXN)
   enzyme: dihydrofolate synthase, encoded by Zm00035ab141740, Zm00035ab425450
3. a 7,8-dihydrofolate + NADPH + H+ => a tetrahydrofolate + NADP+ (EC 1.5.1.3; DIHYDROFOLATEREDUCT-RXN)
   enzyme: dihydrofolate reductase, encoded by Zm00035ab083840, Zm00035ab114670, Zm00035ab115750, Zm00035ab175050, Zm00035ab185150, Zm00035ab344340

Genes (9): Zm00035ab333110, Zm00035ab141740, Zm00035ab425450, Zm00035ab083840, Zm00035ab114670, Zm00035ab115750, Zm00035ab175050, Zm00035ab185150, Zm00035ab344340

Identifier: PWY-6614
Synonyms: folic acid biosynthesis I; folate biosynthesis I; THF biosynthesis I
Pathway class: Folate Biosynthesis
Linked pathways: 5,6,7,8-tetrahydrofolate -> folate polyglutamylation; (7,8-dihydropterin-6-yl)methyl diphosphate -> 6-hydroxymethyl-dihydropterin diphosphate biosynthesis I; 4-aminobenzoate -> 4-aminobenzoate biosynthesis; a tetrahydrofolate -> folate polyglutamylation
Evidence in the reference record: experimental

Summary (from the reference record of this pathway):
General Background Tetrahydrofolate (vitamin B9) and its derivatives, commonly termed folates, are essential cofactors that facilitate the transfer of one-carbon units from donor molecules into important biosynthetic pathways leading to methionine, purine, and pyrimidine biosynthesis. Folates also mediate the interconversion of serine and glycine, play a role in histidine catabolism [PMID 11001804], and in plants are also involved in photorespiration, amino acid metabolism and chloroplastic protein biosynthesis [PMID 11960743] [PMID 12644692]. Folates are abundant in green leaves, and folic acid was initially isolated from a large amount (four tons) of spinach leaves. The name folate is derived from the Latin folium (leaf) [PMID 3067148]. Folates are modified by the addition of glutamate moieties conjugated one to another via a series of γ-glutamyl links to form an oligo-γ-glutamyl tail. The polyglutamylated forms are usually preferred by the enzymes that use folates since the turnover rate of those compounds is markedly increased [PMID 9190084]. In addition, in eukaryotic cells the glutamylated forms of folate facilitate the retention of the vitamin within the cell and its subcellular compartments [PMID 1916088]. The product of this pathway, tetrahydropteroyl mono-L-glutamate (tetrahydropteroylmonoglutamate, H4PteGlu1, THF), is merely the parent structure of this large family of coenzymes. Members of the family differ in the oxidation state of the pteridine ring, the character of the one-carbon substituent at the N5 and N10 positions (see folate transformations I), and the number of conjugated glutamate residues (see folate polyglutamylation). About This Pathway This pathway for the de novo biosynthesis of folates is found in bacteria, fungi, and plants. Folates are tripartite molecules and are made up of a pterin, 4-aminobenzoate and L-glutamate moieties. The first two are synthesized from GTP and chorismate, respectively (see pathway 6-hydroxymethyl-dihydropterin diphosphate biosynthesis I for the biosynthesis of the former). The consecutive action of the FolK, FolP, FolC, and FolA enzymes finally produces the final product, tetrahydropteroyl mono-L-glutamate [PMID 12039964]. In plants the pterin moiety is formed from GTP in the cytosol, which couples to pABA (synthesized in plastids) in mitochondria followed by subsequent glutamylation and reduction steps which may take place in cytosol, mitochondria and plastids [PMID 11960743, 11752472]. The recent discovery that folylpolyglutamate synthases are present in cytosol, mitochondria and plastids with each of them encoded by a different gene in Arabidopsis thaliana [PMID 11752472] points to the fact that at least parts of the pathway can be carried out independently in those compartments. In addition to the de novo pathway, many organisms also possess salvage pathways that are used to re-synthesize tetrahydrofolate from breakdown products of folates in the cell, such as 5 or 10-formyl-tetrahydrofolate. About Folates In Animals While plants and many microorganisms can synthesize folate coenzymes by the de novo synthesis pathway, vertebrates are absolutely dependent on nutritional sources, making folate a vitamin. Food folates exist mainly as N5-methyl-tetrahydropteroyl mono-L-glutamate (5-methyl-H4PteGlun) and 10-formyl-tetrahydrofolate mono-L-glutamate (formyl-H4PteGlun) [PMID 405403]. Polyglutamyl folates are hydrolyzed to folylmonoglutamates by γ-glutamyl hydrolase, and metabolized within the enterocyte into 5-methyl-H4PteGlu1. This monoglutamyl folate coenzyme is the plasma form of the vitamin [PMID 13906633, 2736319], and is transported to peripheral tissues where it is demethylated by the vitamin B12-dependent folylpolyglutamate γ-glutamyl hydrolase to monoglutamyl tetrahydrofolate (H4PteGlu1). Insufficient supply of the vitamin in vertebrates leads to anemia in adults, and has been shown to cause neural tube malformation in human embryos [PMID 11744531]. In addition, folate defficiency has been linked to a number of other birth defects, several types of cancer, dementia, affective disorders, Down's syndrom, and serious conditions affecting pregnancy outcome (for a review, see [PMID 11001804]).
